Organism: Paenisporosarcina antarctica. Proteins placed by automatic annotation (unreviewed entries).

Sub-pathway: N-formimidoyl-L-glutamate from L-histidine
Step 1 of 3: histidine ammonia-lyase (EC 4.3.1.3). Genes: hutH (E2636_04915, A0A4P6ZWS6), hutH (E2636_03240, A0A4P7A2Y6)
  L-histidine = trans-urocanate + NH4(+) [RHEA:21232]
Step 2 of 3: urocanate hydratase (EC 4.2.1.49). Genes: hutU (E2636_00600, A0A4P6ZUV1), hutU (E2636_03255, A0A4V1AMR8)
  4-imidazolone-5-propanoate = trans-urocanate + H2O [RHEA:13101]
Step 3 of 3: imidazolonepropionase (EC 3.5.2.7). Genes: hutI (E2636_00605, A0A4P6ZUW6)
  4-imidazolone-5-propanoate + H2O = N-formimidoyl-L-glutamate [RHEA:23660]

Not placed at a step:
Other members. Genes: hutU (E2636_03245, A0A4P6ZVG9)

Pathway: L-histidine degradation into L-glutamate (amino-acid degradation) in Paenisporosarcina antarctica.
